# External stimuli response > light > UV-A/blue light > cryptochrome-mediated photoperception

Organism: Secale cereale
Source: MapMan bin assignment (PLAZA 5.0)

External stimuli response > light > UV-A/blue light > cryptochrome-mediated photoperception > cryptochrome photoreceptor (CRY) (7):
GWHGASIY005809 GWHGASIY009111 GWHGASIY028925 GWHGASIY032004 GWHGASIY032208 GWHGASIY032210 GWHGASIY032214

External stimuli response > light > UV-A/blue light > cryptochrome-mediated photoperception > transcriptional regulator (CIB) (18):
- GWHGASIY008499
- GWHGASIY017220
- GWHGASIY018507
- GWHGASIY019001
- GWHGASIY019336
- GWHGASIY020075
- GWHGASIY020619
- GWHGASIY020623
- GWHGASIY024441
- GWHGASIY025916
- GWHGASIY026633
- GWHGASIY026642
- GWHGASIY027133
- GWHGASIY029170
- GWHGASIY038259
- GWHGASIY039021
- GWHGASIY040450
- GWHGASIY042169

External stimuli response > light > UV-A/blue light > cryptochrome-mediated photoperception > cryptochrome-signalling inhibitor (BIC) (1):
- GWHGASIY008789

Identifier: 26.1.2.1
Parent bin: External stimuli response > light > UV-A/blue light
Child terms with annotated genes: External stimuli response > light > UV-A/blue light > cryptochrome-mediated photoperception > cryptochrome photoreceptor (CRY) (7); External stimuli response > light > UV-A/blue light > cryptochrome-mediated photoperception > transcriptional regulator (CIB) (18); External stimuli response > light > UV-A/blue light > cryptochrome-mediated photoperception > cryptochrome-signalling inhibitor (BIC) (1)
